Molybdopterin biosynthesis in Crocosphaera watsonii WH 8501

Class: Cofactor biosynthesis. Proteins placed by automatic annotation (unreviewed entries).

Member: molybdopterin molybdotransferase (EC 2.10.1.1). Genes: CwatDRAFT_2082 (Q4BZH6)
  adenylyl-molybdopterin + molybdate = Mo-molybdopterin + AMP + H(+) [RHEA:35047]
Member: GTP 3',8-cyclase (EC 4.1.99.22). Genes: moaA (CwatDRAFT_1411, Q4BY62)
  GTP + AH2 + S-adenosyl-L-methionine = (8S)-3',8-cyclo-7,8-dihydroguanosine 5'-triphosphate + 5'-deoxyadenosine + L-methionine + A + H(+) [RHEA:49576]
Member: cyclic pyranopterin monophosphate synthase (EC 4.6.1.17). Genes: moaC (CwatDRAFT_4540, Q4C5G4)
  (8S)-3',8-cyclo-7,8-dihydroguanosine 5'-triphosphate = cyclic pyranopterin phosphate + diphosphate [RHEA:49580]
Other members. Genes: CwatDRAFT_1267 (Q4BX87), CwatDRAFT_4275 (Q4C4T4)
